MapMan bin: RNA biosynthesis > transcriptional regulation > C2C2 transcription factor superfamily > GATA trancription factor families > transcription factor (C-GATA)
Species: Musa acuminata
Database: MapMan bin assignment (PLAZA 5.0)
Identifier: 15.5.1.3.2
Parent bin: RNA biosynthesis > transcriptional regulation > C2C2 transcription factor superfamily > GATA trancription factor families

Genes assigned to this bin (8):
Ma02_g06490 Ma03_g05210 Ma06_g06080 Ma09_g13390 Ma07_g01660 Ma10_g09010 Ma00_g01930 Ma10_g07400
